A KEGG organism pathway
Organism: Tessaracoccus flavus (Prokaryotes > Bacteria > Actinomycetota > Tessaracoccus)
The steps and any description are KEGG's general ones. This genome's genes are matched to them by orthology.

Reaction sequence 1:
1. alpha-D-Glucose => alpha-D-Glucose 6-phosphate. ATP + alpha-D-Glucose <=> ADP + alpha-D-Glucose 6-phosphate (R01786, EC 2.7.1.2). Catalysed by glucokinase: RPIT_12395. Alternatively: Polyphosphate + alpha-D-Glucose <=> Polyphosphate + alpha-D-Glucose 6-phosphate (R02189, EC 2.7.1.63). Catalysed by polyphosphate glucokinase: RPIT_00655.
2. alpha-D-Glucose 6-phosphate <=> D-Fructose 6-phosphate (R13199, EC 5.3.1.9). Catalysed by glucose-6-phosphate isomerase: RPIT_00620.
3. D-Fructose 6-phosphate => D-Fructose 1,6-bisphosphate. ATP + D-Fructose 6-phosphate <=> ADP + D-Fructose 1,6-bisphosphate (R00756, EC 2.7.1.11). Catalysed by 6-phosphofructokinase 1: RPIT_05260; ATP-dependent phosphofructokinase / diphosphate-dependent phosphofructokinase: RPIT_00675.
4. D-Fructose 1,6-bisphosphate <=> Glycerone phosphate + D-Glyceraldehyde 3-phosphate (R01068, EC 4.1.2.13). Catalysed by fructose-bisphosphate aldolase, class I: RPIT_09190; fructose-bisphosphate aldolase, class II: RPIT_11555.
5. Glycerone phosphate <=> D-Glyceraldehyde 3-phosphate. D-Glyceraldehyde 3-phosphate <=> Glycerone phosphate (R01015, EC 5.3.1.1). Catalysed by triosephosphate isomerase (TIM): RPIT_04220.
6. D-Glyceraldehyde 3-phosphate <=> 3-Phospho-D-glyceroyl phosphate. D-Glyceraldehyde 3-phosphate + Orthophosphate + NAD+ <=> 3-Phospho-D-glyceroyl phosphate + NADH + H+ (R01061, EC 1.2.1.12). Catalysed by glyceraldehyde 3-phosphate dehydrogenase (phosphorylating): RPIT_04210.
7. 3-Phospho-D-glyceroyl phosphate <=> 3-Phospho-D-glycerate. ATP + 3-Phospho-D-glycerate <=> ADP + 3-Phospho-D-glyceroyl phosphate (R01512, EC 2.7.2.3). Catalysed by phosphoglycerate kinase: RPIT_04215.
8. 3-Phospho-D-glycerate <=> 2-Phospho-D-glycerate. 2-Phospho-D-glycerate <=> 3-Phospho-D-glycerate (R01518, EC 5.4.2.11). Catalysed by 2,3-bisphosphoglycerate-dependent phosphoglycerate mutase: RPIT_11325, RPIT_11330.
9. 2-Phospho-D-glycerate <=> Phosphoenolpyruvate. 2-Phospho-D-glycerate <=> Phosphoenolpyruvate + H2O (R00658, EC 4.2.1.11). Catalysed by enolase 1/2/3: RPIT_10705.
10. Phosphoenolpyruvate => Pyruvate. ATP + Pyruvate <=> ADP + Phosphoenolpyruvate (R00200, EC 2.7.1.40). Catalysed by pyruvate kinase: RPIT_04080.

Reaction sequence 2:
1. Pyruvate + Thiamin diphosphate => 2-(alpha-Hydroxyethyl)thiamine diphosphate. Pyruvate + Thiamin diphosphate <=> 2-(alpha-Hydroxyethyl)thiamine diphosphate + CO2 (R00014, EC 1.2.4.1). Catalysed by pyruvate dehydrogenase E1 component: RPIT_05250.
2. 2-(alpha-Hydroxyethyl)thiamine diphosphate + Enzyme N6-(lipoyl)lysine <=> [Dihydrolipoyllysine-residue acetyltransferase] S-acetyldihydrolipoyllysine + Thiamin diphosphate (R03270, EC 1.2.4.1). Catalysed by pyruvate dehydrogenase E1 component: RPIT_05250.
3. [Dihydrolipoyllysine-residue acetyltransferase] S-acetyldihydrolipoyllysine <=> Acetyl-CoA + Enzyme N6-(dihydrolipoyl)lysine. Acetyl-CoA + Enzyme N6-(dihydrolipoyl)lysine <=> CoA + [Dihydrolipoyllysine-residue acetyltransferase] S-acetyldihydrolipoyllysine (R02569, EC 2.3.1.12). Catalysed by pyruvate dehydrogenase E2 component (dihydrolipoyllysine-residue acetyltransferase): RPIT_11440, RPIT_03580.
- Alternative to steps 1-3: Pyruvate => Acetyl-CoA. Pyruvate + CoA + NAD+ <=> Acetyl-CoA + CO2 + NADH + H+ (R00209, EC 1.2.1.104). Catalysed by pyruvate dehydrogenase E1 component: RPIT_05250; dihydrolipoyl dehydrogenase: RPIT_03585, RPIT_05955, RPIT_11435; pyruvate dehydrogenase E2 component (dihydrolipoyllysine-residue acetyltransferase): RPIT_11440, RPIT_03580. Alternatively: 2 Reduced ferredoxin + Acetyl-CoA + CO2 + 2 H+ <=> 2 Oxidized ferredoxin + Pyruvate + CoA (R01196, EC 1.2.7.1, 1.2.7.11). Catalysed by 2-oxoglutarate/2-oxoacid ferredoxin oxidoreductase subunit alpha: RPIT_02720, RPIT_00030; 2-oxoglutarate/2-oxoacid ferredoxin oxidoreductase subunit beta: RPIT_02715, RPIT_00035; pyruvate-ferredoxin/flavodoxin oxidoreductase: RPIT_11095. Alternatively: Pyruvate + CoA + Oxidized flavodoxin <=> Acetyl-CoA + CO2 + Reduced flavodoxin (R10866, EC 1.2.8.1). Catalysed by pyruvate-ferredoxin/flavodoxin oxidoreductase: RPIT_11095.
4. Enzyme N6-(dihydrolipoyl)lysine <=> Enzyme N6-(lipoyl)lysine. Enzyme N6-(dihydrolipoyl)lysine + NAD+ <=> Enzyme N6-(lipoyl)lysine + NADH + H+ (R07618, EC 1.8.1.4). Catalysed by dihydrolipoyl dehydrogenase: RPIT_03585, RPIT_05955, RPIT_11435.

Reaction sequence 3 (genes listed for only part of it):
1. Oxaloacetate => Phosphoenolpyruvate. GTP + Oxaloacetate <=> GDP + Phosphoenolpyruvate + CO2 (R00431, EC 4.1.1.32). Catalysed by phosphoenolpyruvate carboxykinase (GTP): RPIT_01330. Alternatively: ITP + Oxaloacetate <=> IDP + Phosphoenolpyruvate + CO2 (R00726, EC 4.1.1.32). Catalysed by phosphoenolpyruvate carboxykinase (GTP): RPIT_01330.
2. Phosphoenolpyruvate <=> 2-Phospho-D-glycerate. Reaction R00658 (RPIT_10705), as in step 9 of reaction sequence 1.
3. 2-Phospho-D-glycerate <=> 3-Phospho-D-glycerate. Reaction R01518 (RPIT_11325, RPIT_11330), as in step 8 of reaction sequence 1.
4. 3-Phospho-D-glycerate <=> 3-Phospho-D-glyceroyl phosphate. Reaction R01512 (RPIT_04215), as in step 7 of reaction sequence 1.
5. 3-Phospho-D-glyceroyl phosphate <=> D-Glyceraldehyde 3-phosphate. Reaction R01061 (RPIT_04210), as in step 6 of reaction sequence 1.
6. D-Glyceraldehyde 3-phosphate <=> Glycerone phosphate. Reaction R01015 (RPIT_04220), as in step 5 of reaction sequence 1.
7. Glycerone phosphate + D-Glyceraldehyde 3-phosphate <=> D-Fructose 1,6-bisphosphate. Reaction R01068 (RPIT_09190, RPIT_11555), as in step 4 of reaction sequence 1.
8. D-Fructose 1,6-bisphosphate => D-Fructose 6-phosphate. Reaction R00762. No gene is listed for this step.

Further reactions:
- alpha-D-Glucose <=> beta-D-Glucose (R01602, EC 5.1.3.3). Catalysed by aldose 1-epimerase: RPIT_07070.
- beta-D-Glucose => beta-D-Glucose 6-phosphate. ATP + beta-D-Glucose <=> ADP + beta-D-Glucose 6-phosphate (R01600, EC 2.7.1.2). Catalysed by glucokinase: RPIT_12395.
- beta-D-Glucose => beta-D-Glucose 6-phosphate. Polyphosphate + beta-D-Glucose <=> Polyphosphate + beta-D-Glucose 6-phosphate (R02187, EC 2.7.1.63). Catalysed by polyphosphate glucokinase: RPIT_00655.
- alpha-D-Glucose 6-phosphate <=> beta-D-Glucose 6-phosphate (R02739, EC 5.1.3.15, 5.3.1.9). Catalysed by glucose-6-phosphate 1-epimerase: RPIT_10295; glucose-6-phosphate isomerase: RPIT_00620.
- alpha-D-Glucose 6-phosphate <=> beta-D-Fructose 6-phosphate (R02740, EC 5.3.1.9). Catalysed by glucose-6-phosphate isomerase: RPIT_00620.
- D-Fructose 6-phosphate <=> D-Fructose 1,6-bisphosphate. Diphosphate + D-Fructose 6-phosphate <=> Orthophosphate + D-Fructose 1,6-bisphosphate (R00764, EC 2.7.1.90). Catalysed by diphosphate-dependent phosphofructokinase: RPIT_05755; ATP-dependent phosphofructokinase / diphosphate-dependent phosphofructokinase: RPIT_00675.
- Pyruvate <=> Phosphoenolpyruvate. ATP + Pyruvate + Orthophosphate <=> AMP + Phosphoenolpyruvate + Diphosphate (R00206, EC 2.7.9.1). Catalysed by pyruvate, orthophosphate dikinase: RPIT_14345.
- Acetate => Acetyl-CoA. ATP + Acetate + CoA <=> AMP + Diphosphate + Acetyl-CoA (R00235, EC 6.2.1.1). Catalysed by acetyl-CoA synthetase: RPIT_09695.
- (S)-Lactate <=> Pyruvate. (S)-Lactate + NAD+ <=> Pyruvate + NADH + H+ (R00703, EC 1.1.1.27). Catalysed by L-lactate dehydrogenase: RPIT_11905.
- Ethanol <=> Acetaldehyde. Ethanol + NADP+ <=> Acetaldehyde + NADPH + H+ (R00746, EC 1.1.1.2). Catalysed by alcohol dehydrogenase (NADP+): RPIT_14205.
- D-Glucose 1-phosphate <=> alpha-D-Glucose 6-phosphate (R00959, EC 5.4.2.2). Catalysed by phosphoglucomutase: RPIT_06595.
- D-Glucose => alpha-D-Glucose 6-phosphate. Protein N(pi)-phospho-L-histidine + D-Glucose <=> Protein histidine + alpha-D-Glucose 6-phosphate (R02738, EC 2.7.1.199). Catalysed by sugar PTS system EIIA component: RPIT_05945.
- Salicin => Salicin 6-phosphate. Protein N(pi)-phospho-L-histidine + Salicin <=> Protein histidine + Salicin 6-phosphate (R04394, EC 2.7.1.-). Catalysed by sugar PTS system EIIA component: RPIT_05945.
- Salicin 6-phosphate => beta-D-Glucose 6-phosphate. Salicin 6-phosphate + H2O <=> Salicyl alcohol + beta-D-Glucose 6-phosphate (R05134, EC 3.2.1.86). Catalysed by 6-phospho-beta-glucosidase: RPIT_03270.
- Arbutin => Arbutin 6-phosphate. Protein N(pi)-phospho-L-histidine + Arbutin <=> Protein histidine + Arbutin 6-phosphate (R05132, EC 2.7.1.-). Catalysed by sugar PTS system EIIA component: RPIT_05945.
- Arbutin 6-phosphate => beta-D-Glucose 6-phosphate. Arbutin 6-phosphate + H2O <=> Hydroquinone + beta-D-Glucose 6-phosphate (R05133, EC 3.2.1.86). Catalysed by 6-phospho-beta-glucosidase: RPIT_03270.

This pathway is Glycolysis / Gluconeogenesis - Tessaracoccus flavus.
KEGG pathway tfl00010
Class: Metabolism > Carbohydrate metabolism

Modules complete in this genome:
- Glycolysis, core module involving three-carbon compounds (M00002)
- Glycolysis (Embden-Meyerhof pathway), glucose => pyruvate (M00001)
- Pyruvate oxidation, pyruvate => acetyl-CoA (M00307)
